Amino acid metabolism > degradation > gamma-aminobutyrate (GABA) > gamma-hydroxybutyrate formation > bifunctional gamma-hydroxybutyrate dehydrogenase and glyoxylate reductase
Brassica rapa, MapMan bin assignment (PLAZA 5.0)

Identifier: 4.2.2.3.1
Parent bin: Amino acid metabolism > degradation > gamma-aminobutyrate (GABA) > gamma-hydroxybutyrate formation

Genes assigned to this bin (2):
- BraA06t24507Z
- BraA07t28547Z
